# Cers4
Organism: Mus musculus (translated from human by orthology)
Identifier: Q9D6J1
Protein name: Ceramide synthase 4

Regulation collected from pathway and interaction resources:
Csnk2a1 (Casein kinase II subunit alpha) activates Cers4 [PhosphoSite, SIGNOR; PMID 26887952]
Phosphorylation at Ser342 by Csnk2a1 [PhosphoSite, SIGNOR; PMID 26887952]
Phosphorylation at Ser349 by Csnk2a1 [PhosphoSite, SIGNOR; PMID 26887952]
Phosphorylation at Ser350 by Csnk2a1 [PhosphoSite, SIGNOR; PMID 26887952]